Target: Rtl3
Organism: Rattus norvegicus (translated from human by orthology)
Evidence: text mining, prediction, high-throughput screens or automatic expansion of pathway diagrams; not curated as such by hand
Identifier: D3ZH95

Text-mined or predicted regulation:
1. Runx1 regulates transcription of Rtl3 [PAZAR, DoRothEA confidence D; PMID 20019798]
2. Transcription factors without a cited paper, each regulates transcription of Rtl3: A0A8I5ZMQ8, A6IHU9, Tal1 [PAZAR, DoRothEA confidence D]